GMP biosynthesis in Effusibacillus lacus

Class: Purine metabolism. Proteins placed by automatic annotation (unreviewed entries).

Sub-pathway: GMP from XMP (L-Gln route)
Step 1 of 1: GMP synthase (glutamine-hydrolyzing) (EC 6.3.5.2). Genes: guaA (EFBL_0377, A0A292YJ15)
  XMP + L-glutamine + ATP + H2O = GMP + L-glutamate + AMP + diphosphate + 2 H(+) [RHEA:11680]
